EMBL GEMs Coprobacter secundus 177: Glycolysis / Gluconeogenesis
Organism: Coprobacter secundus 177
18 reactions and 25 genes.
The model file names no subsystems; reactions are grouped by the subsystem or pathway that their identifiers have in BiGG, VMH, KEGG or MetaCyc, so a group may be only a fragment of its pathway.

1. Alcohol dehydrogenase (ethanol, NADP), EC 1.1.1.1, 1.1.1.184, 1.1.1.2
   Ethanol + NADP+ ⇌ Acetaldehyde + H+ + NADPH  (cytosol)
   Genes: WP_044229041.1

2. Enolase, EC 4.2.1.11
   D-Glycerate 2-phosphate ⇌ H2O + Phosphoenolpyruvate  (cytosol)
   Genes: WP_044230956.1 or WP_044231155.1

3. Pyruvate kinase, EC 2.7.1.40
   ADP + H+ + Phosphoenolpyruvate → ATP + Pyruvate  (cytosol)
   Genes: WP_044226756.1

4. Phosphoglycerate mutase, EC 5.4.2.12
   D-Glycerate 2-phosphate ⇌ 3-Phospho-D-glycerate  (cytosol)
   Genes: WP_044224608.1 or WP_044224978.1 or WP_044229810.1 or WP_044230055.1

5. Phosphoglycerate kinase, EC 2.7.2.3
   3-Phospho-D-glycerate + ATP ⇌ 3-Phospho-D-glyceroyl phosphate + ADP  (cytosol)
   Genes: WP_044230563.1

6. Glyceraldehyde-3-phosphate dehydrogenase, EC 1.2.1.59
   Glyceraldehyde 3-phosphate + NAD+ + Phosphate ⇌ 3-Phospho-D-glyceroyl phosphate + H+ + NADH  (cytosol)
   Genes: WP_021929502.1

7. Fructose 6-phosphate aldolase, EC 4.1.2
   D-Fructose 6-phosphate ⇌ Dihydroxyacetone + Glyceraldehyde 3-phosphate  (cytosol)

8. Fructose-bisphosphate aldolase, EC 4.1.2.13
   D-Fructose 1,6-bisphosphate ⇌ Dihydroxyacetone phosphate + Glyceraldehyde 3-phosphate  (cytosol)
   Genes: WP_021929719.1 or WP_021930517.1 or WP_044229098.1

9. Triose-phosphate isomerase, EC 5.3.1.1
   Dihydroxyacetone phosphate ⇌ Glyceraldehyde 3-phosphate  (cytosol)
   Genes: WP_044230282.1 or WP_044230563.1

10. Fructose-bisphosphatase, EC 3.1.3.11
   D-Fructose 1,6-bisphosphate + H2O → D-Fructose 6-phosphate + Phosphate  (cytosol)
   Genes: WP_044228372.1

11. Phosphofructokinase, EC 2.7.1.11
   ATP + D-Fructose 6-phosphate → ADP + D-Fructose 1,6-bisphosphate + H+  (cytosol)
   Genes: WP_044225938.1

12. Phosphofructokinase (ppi-dependent, EC 2.7.1.90
   D-Fructose 6-phosphate + Diphosphate → D-Fructose 1,6-bisphosphate + H+ + Phosphate  (cytosol)
   Genes: WP_044227866.1

13. Glucose-6-phosphate isomerase, EC 5.3.1.9
   D-Glucose 6-phosphate ⇌ D-Fructose 6-phosphate  (cytosol)
   Genes: WP_044225767.1

14. Glucose-6-phosphate phosphatase, EC 3.1.3.9
   D-Glucose 6-phosphate + H2O → D-Glucose + Phosphate  (cytosol)
   Genes: WP_044226833.1 or WP_044230968.1

15. Hexokinase (D-glucose:ATP), EC 2.7.1.2
   ATP + D-Glucose → ADP + D-Glucose 6-phosphate + H+  (cytosol)
   Genes: WP_044230665.1

16. Glycogen phosphorylase
   Glycogen + Phosphate → D-Glucose 1-phosphate  (cytosol)
   Genes: WP_044225779.1 or WP_044229860.1

17. Glucose-1-phosphate adenylyltransferase, EC 2.7.7.27
   ATP + D-Glucose 1-phosphate + H+ → ADPglucose + Diphosphate  (cytosol)

18. Glycogen synthase (ADPGlc), EC 2.4.1.21
   ADPglucose → ADP + Glycogen + H+  (cytosol)
   Genes: WP_044225413.1 or WP_044228219.1

Genes: WP_044229041.1, WP_044230956.1, WP_044231155.1, WP_021929719.1, WP_021930517.1, WP_044229098.1, WP_044228372.1, WP_044226833.1, WP_044230968.1, WP_021929502.1, WP_044225779.1, WP_044229860.1, WP_044225413.1, WP_044228219.1, WP_044230665.1, WP_044225938.1, WP_044227866.1, WP_044225767.1, WP_044230563.1, WP_044224608.1, WP_044224978.1, WP_044229810.1, WP_044230055.1, WP_044226756.1, WP_044230282.1